Propanoate metabolism in Streptococcus peroris ATCC 700780
Subsystem of AGORA2 Streptococcus peroris ATCC 700780, a genome-scale metabolic model of Streptococcus peroris ATCC 700780, version 2.01. It holds 7 reactions and 6 genes.

- 2-Hydroxybutyrate + NAD+ <-> 2-Oxobutanoate + H+ + NADH in the cytosol. 2-Hydroxybutyrate:NAD+ Oxidoreductase (EC 1.1.1.27), encoded by g.3605.peg.308.
- 2-Oxobutanoate + CoA -> Formate + Propanoyl-CoA in the cytosol. 2-Oxobutanoate formate lyase (EC 2.3.1.54), encoded by g.3605.peg.249.
- phosphate + Propanoyl-CoA -> CoA + Propanoyl phosphate in the cytosol. Phosphate acetyltransferase (EC 2.3.1.8), encoded by g.3605.peg.166.
- ADP + Propanoyl phosphate <-> ATP + Propionate in the cytosol. Propionate kinase (EC 2.7.2.1), encoded by g.3605.peg.674.
- (S)-methylmalonyl-CoA(5-) + Pyruvate <-> Oxaloacetate + Propanoyl-CoA in the cytosol. S 2 Methyl 3 oxopropanoyl CoA pyruvate carboxyltransferase, encoded by g.3605.peg.753.
- Malonyl-CoA + Pyruvate <-> Acetyl-CoA + Oxaloacetate in the cytosol. Malonyl CoA pyruvate carboxytransferase, encoded by g.3605.peg.753.
- CoA + 3-oxopropanoate + NADP+ <-> H+ + Malonyl-CoA + NADPH in the cytosol. 3-Oxopropanoate:NADP+ oxidoreductase (decarboxylating, CoA-acetylating), encoded by g.3605.peg.630.